A KEGG organism pathway
Organism: Grus americana (Whooping crane) (Eukaryotes > Animals > Birds > other Neoaves)
Genes are placed on KEGG's reference pathway by orthology. The organism may not use every step.
Only part of this genome's gene assignments is listed here.

[Genes]
DCTN1 (129206164): dynactin 1 [K04648]
129210631: actin beta/gamma 1 [K05692]
ACTB (129213253): actin beta/gamma 1 [K05692]
ACTG1 (129214840): actin beta/gamma 1 [K05692]
MYL1 (129208072): myosin light chain 1 [K05738]
TUBB (129198327): tubulin beta [K07375]
TUBB6 (129202091): tubulin beta [K07375]
129202553: tubulin beta [K07375]
129202554: tubulin beta [K07375]
TUBB3 (129212421): tubulin beta [K07375]
TUBB1 (129214049): tubulin beta [K07375]
TUBB4B (129215583): tubulin beta [K07375]
MYO3A (129202842): myosin III [K08834; EC 2.7.11.1]
MYO3B (129208171): myosin III [K08834; EC 2.7.11.1]
MYL2 (129213785): myosin regulatory light chain 2 [K10351]
MYH9 (129201898): myosin heavy chain 9/10/11/14 [K10352]
MYH11 (129213114): myosin heavy chain 9/10/11/14 [K10352]
MYH10 (129214838): myosin heavy chain 9/10/11/14 [K10352]
ACTA1 (129205273): actin, alpha skeletal muscle [K10354]
MYO1D (129195503): myosin I [K10356]
MYO1F (129197174): myosin I [K10356]
MYO1A (129198175): myosin I [K10356]
MYO1G (129203792): myosin I [K10356]
MYO1B (129207965): myosin I [K10356]
MYO1E (129210807): myosin I [K10356]
MYO1H (129213701): myosin I [K10356]
MYO1C (129215221): myosin I [K10356]
129197477: myosin V [K10357]
MYO5B (129199119): myosin V [K10357]
MYO5A (129210714): myosin V [K10357]
MYO5C (129210929): myosin V [K10357]
MYO6 (129204749): myosin VI [K10358]
MYO7A (129199166): myosin VIIa [K10359]
MYO9B (129197171): myosin IX [K10360]
MYO9A (129210774): myosin IX [K10360]
MYO15A (129213225): myosin XV [K10361]
MYO15B (129214623): myosin XV [K10361]
MYO18B (129213890): myosin XVIII [K10362]
MYO18A (129215227): myosin XVIII [K10362]
CAPZA1 (129196301): F-actin-capping protein subunit alpha [K10364]
CAPZA2 (129209889): F-actin-capping protein subunit alpha [K10364]
CAPZB (129215706): F-actin-capping protein subunit beta [K10365]
TNNI1 (129196405): troponin I, slow skeletal muscle [K10371]
TPM2 (129199666): tropomyosin 2 [K10374]
TPM4 (129197210): tropomyosin 4 [K10375]
TUBG1 (129195515): tubulin gamma [K10389]
TUBD1 (129214913): tubulin delta [K10390]
TUBE1 (129204643): tubulin epsilon [K10391]
KIF1A (129210068): kinesin family member 1 [K10392]
KIF1B (129215725): kinesin family member 1 [K10392]
KIF3A (129212534): kinesin family member 3A [K10394]
KIF4A (129211871): kinesin family member 4 [K10395]
KIF5B (129202460): kinesin family member 5 (plus-end-directed kinesin ATPase) [K10396; EC 5.6.1.3]
KIF5C (129208179): kinesin family member 5 (plus-end-directed kinesin ATPase) [K10396; EC 5.6.1.3]
KIF6 (129205272): kinesin family member 6/9 [K10397]
KIF11 (129208900): kinesin family member 11 [K10398]
KIF12 (129214945): kinesin family member 12 [K10399]
KIF15 (129203084): kinesin family member 15 [K10400]
KIF18A (129207171): kinesin family member 18A [K10401]
129203344: kinesin family member 20 [K10402]
KIF20A (129212639): kinesin family member 20 [K10402]
KIF26B (129205129): kinesin family member 26 [K10404]
KIF26A (129207287): kinesin family member 26 [K10404]
KIFC3 (129212384): kinesin family member C2/C3 [K10406]
KLC4 (129204398): kinesin light chain [K10407]
KLC1 (129207063): kinesin light chain [K10407]
129202965: dynein axonemal heavy chain [K10408]
DNAH5 (129203439): dynein axonemal heavy chain [K10408]
DNAH8 (129204536): dynein axonemal heavy chain [K10408]
DNAH7 (129207797): dynein axonemal heavy chain [K10408]
DNAH1 (129211287): dynein axonemal heavy chain [K10408]
DNAH12 (129211538): dynein axonemal heavy chain [K10408]
DNAH3 (129213211): dynein axonemal heavy chain [K10408]
DNAH10 (129213797): dynein axonemal heavy chain [K10408]
DNAH17 (129214512): dynein axonemal heavy chain [K10408]
DNAH9 (129214712): dynein axonemal heavy chain [K10408]
DNAI1 (129199632): dynein axonemal intermediate chain 1 [K10409]
DNAL1 (129207411): dynein axonemal light chain 1 [K10411]
DNAL4 (129201681): dynein axonemal light chain 4 [K10412]
DYNC1H1 (129206560): dynein cytoplasmic 1 heavy chain [K10413]
DYNC2H1 (129215640): dynein cytoplasmic 2 heavy chain [K10414]
DYNC1I1 (129202552): dynein cytoplasmic 1 intermediate chain [K10415]
DYNC1I2 (129207817): dynein cytoplasmic 1 intermediate chain [K10415]
DYNC2LI1 (129204216): dynein cytoplasmic 2 light intermediate chain [K10417]
129213949: dynein light chain 1, cytoplasmic-like [K10418]
DYNLL2 (129214966): dynein light chain 2, cytoplasmic isoform X1 [K10418]
DYNLRB2 (129212436): dynein light chain roadblock-type [K10419]
DYNLRB1 (129214020): dynein light chain roadblock-type [K10419]
DYNLT3 (129199079): dynein light chain Tctex-type 1/3 [K10420]
DYNLT1 (129205254): dynein light chain Tctex-type 1/3 [K10420]
DCTN2 (129197966): dynactin 2 [K10424]
DCTN3 (129199841): dynactin 3 [K10425]
DCTN4 (129212629): dynactin 4 [K10426]
DCTN5 (129213357): dynactin 5 [K10427]
DCTN6 (129206016): dynactin 6 [K10428]
DNAI2 (129214588): dynein axonemal intermediate chain 2 [K11143]
CENPE (129206480): centromeric protein E [K11498]
TNNC2 (129214188): troponin C, skeletal muscle [K12042]
TNNI2 (129206727): troponin I, fast skeletal muscle [K12043]
ACTC1 (129206883): actin, alpha cardiac muscle [K12314]
ACTG2 (129196650): actin, gamma-enteric smooth muscle [K12315]
MYO10 (129203106): myosin X [K12559]
129208196: myosin X [K12559]
MYL3 (129203543): myosin light chain 3 [K12749]
129195338: myosin light chain 4 [K12750]
MYL6 (129198120): myosin light chain 6 [K12751]
MYL9 (129214365): myosin regulatory light chain 9 [K12755]
MYL10 (129215193): myosin regulatory light chain 10 [K12756]
129202924: myosin regulatory light chain 12 [K12757]
MYL12B (129203236): myosin regulatory light chain 12 [K12757]
HOOK3 (129199384): protein HOOK3 [K16536]
ACTR1A (129208640): centractin [K16575]
ACTR10 (129206821): actin-related protein 10 [K16576]
BICDL1 (129213881): BICD family-like cargo adapter [K16756]
KIF23 (129210994): kinesin family member 23 [K17387]
MYO16 (129198222): myosin XVI [K17481]
129200192: myosin heavy chain 6/7 [K17751]
KIF13A (129203487): kinesin family member 13 [K17914]
KIF13B (129204048): kinesin family member 13 [K17914]
KIF14 (129209609): kinesin family member 14 [K17915]
KIF16B (129204453): kinesin family member 16B [K17916]
KIF25 (129205343): kinesin family member 25 [K18627]
KIF7 (129210963): kinesin family member 7 [K18806]
KIF3B (129214255): kinesin family member 3B [K20196]
KIF3C (129205199): kinesin family member 3C [K20197]
MYO7B (129210232): myosin VIIb [K21868]
KIF21B (129196364): kinesin family member 21 [K24185]
KIF21A (129215794): kinesin family member 21 [K24185]
KIF27 (129199673): kinesin family member 27 [K24186]
129214542: myosin heavy chain, skeletal muscle, adult [K24220]
129214547: myosin-1B isoform X1 [K24220]
DNAI3 (129209291): dynein axonemal intermediate chain 3 [K24722]
DNAI4 (129209103): dynein axonemal intermediate chain 4 [K24723]
KIFAP3 (129209576): kinesin-associated protein 3 [K25388]
DYNLT2 (129204124): dynein light chain Tctex-type 2 [K25419]
DYNLT4 (129209469): dynein light chain Tctex-type 4 [K25420]
DYNLT5 (129209410): dynein light chain Tctex-type 5 [K25421]
MYO19 (129215251): myosin XIX [K25838]
KIF18B (129195476): kinesin family member 18B [K26156]

Name of this pathway: Motor proteins - Grus americana (Whooping crane)
KEGG pathway game04814
Class: Cellular Processes > Cell motility
